D-ribose degradation in Granulicella aggregans

Class: Carbohydrate metabolism. Proteins placed by automatic annotation (unreviewed entries).

Sub-pathway: D-ribose 5-phosphate from beta-D-ribopyranose
Step 2 of 2: ribokinase (EC 2.7.1.15). Genes: rbsK (HDF16_004701, A0A7W7ZHJ3)
  D-ribose + ATP = D-ribose 5-phosphate + ADP + H(+) [RHEA:13697]
